AMP biosynthesis via salvage pathway in Amblyomma americanum

Class: Purine metabolism. Proteins placed by automatic annotation (unreviewed entries).

Sub-pathway: AMP from adenine
Step 1 of 1: adenine phosphoribosyltransferase (EC 2.4.2.7). Genes: A0A0C9SCL2
  AMP + diphosphate = 5-phospho-alpha-D-ribose 1-diphosphate + adenine [RHEA:16609]

Sub-pathway: AMP from adenosine
Step 1 of 1: adenosine kinase (EC 2.7.1.20). Genes: B5M7A2, A0A0C9RUP8
  adenosine + ATP = AMP + ADP + H(+) [RHEA:20824]
